L-lysine biosynthesis via DAP pathway in Micromonospora pattaloongensis

Class: Amino-acid biosynthesis. Proteins placed by automatic annotation (unreviewed entries).

Sub-pathway: (S)-tetrahydrodipicolinate from L-aspartate
Step 1 of 4: aspartate kinase (EC 2.7.2.4). Genes: SAMN05444365_101790 (A0A1H3HEC6)
  L-aspartate + ATP = 4-phospho-L-aspartate + ADP [RHEA:23776]
Step 2 of 4: aspartate-semialdehyde dehydrogenase (EC 1.2.1.11). Genes: asd (SAMN05444365_10128, A0A1H3FIQ1), asd (SAMN05444365_101789, A0A1H3HFU7)
  L-aspartate 4-semialdehyde + phosphate + NADP(+) = 4-phospho-L-aspartate + NADPH + H(+) [RHEA:24284]
Step 3 of 4: 4-hydroxy-tetrahydrodipicolinate synthase (EC 4.3.3.7). Genes: dapA (SAMN05444365_102500, A0A1H3KHK5)
  L-aspartate 4-semialdehyde + pyruvate = (2S,4S)-4-hydroxy-2,3,4,5-tetrahydrodipicolinate + H2O + H(+) [RHEA:34171]
Step 4 of 4: 4-hydroxy-tetrahydrodipicolinate reductase (EC 1.17.1.8). Genes: dapB (SAMN05444365_102507, A0A1H3KJ90)
  (S)-2,3,4,5-tetrahydrodipicolinate + NAD(+) + H2O = (2S,4S)-4-hydroxy-2,3,4,5-tetrahydrodipicolinate + NADH + H(+) [RHEA:35323]
  (S)-2,3,4,5-tetrahydrodipicolinate + NADP(+) + H2O = (2S,4S)-4-hydroxy-2,3,4,5-tetrahydrodipicolinate + NADPH + H(+) [RHEA:35331]

Sub-pathway: LL-2,6-diaminopimelate from (S)-tetrahydrodipicolinate (succinylase route)
Step 1 of 3: 2,3,4,5-tetrahydropyridine-2,6-dicarboxylate N-succinyltransferase (EC 2.3.1.117). Genes: dapD (SAMN05444365_101284, A0A1H3G5C7)
  (S)-2,3,4,5-tetrahydrodipicolinate + succinyl-CoA + H2O = (S)-2-succinylamino-6-oxoheptanedioate + CoA [RHEA:17325]

Sub-pathway: DL-2,6-diaminopimelate from LL-2,6-diaminopimelate
Step 1 of 1: diaminopimelate epimerase (EC 5.1.1.7). Genes: dapF (SAMN05444365_102449, A0A1H3KCT0)
  (2S,6S)-2,6-diaminopimelate = meso-2,6-diaminopimelate [RHEA:15393]

Sub-pathway: L-lysine from DL-2,6-diaminopimelate
Step 1 of 1: diaminopimelate decarboxylase (EC 4.1.1.20). Genes: lysA (SAMN05444365_102252, A0A1H3JU90), lysA (SAMN05444365_10379, A0A1H3LU70)
  meso-2,6-diaminopimelate + H(+) = L-lysine + CO2 [RHEA:15101]
